L-cysteine biosynthesis in Salinicoccus kekensis

Class: Amino-acid biosynthesis. Proteins placed by automatic annotation (unreviewed entries).

Sub-pathway: L-cysteine from L-serine
Step 1 of 2: serine O-acetyltransferase (EC 2.3.1.30). Genes: SAMN05878391_1875 (A0A285UR13)
  L-serine + acetyl-CoA = O-acetyl-L-serine + CoA [RHEA:24560]
Step 2 of 2: cysteine synthase (EC 2.5.1.47). Genes: SAMN05878391_0770 (A0A285UBY4), SAMN05878391_1914 (A0A285UMR1)
  O-acetyl-L-serine + hydrogen sulfide = L-cysteine + acetate [RHEA:14829]
